A KEGG organism pathway
Organism: Leopardus geoffroyi (Geoffroy's cat) (Eukaryotes > Animals > Mammals > Carnivora)
Derived from the reference map by orthology, which does not show that the pathway is active here.

Interactions and regulation (reference wiring, genes placed by orthology)
- Key: -> activation, -| inhibition, => induced expression, =| repressed expression, --- binding, -+- dissociation, ..> indirect effect, -/- lost interaction, ... state change.
- Angiotensin II -> AGTR1
- ACE2 -/- Angiotensin (1-7)
- Angiotensin (1-7) -/- MAS1
- CYBB -> Superoxide/Hydrogen peroxide
- Superoxide/Hydrogen peroxide -> NFKB1/RELA
- NFKB1/RELA => TNF; IL6; IL1B; IL12A/IL12B; 123602244 [MMP3]; 123602245 [MMP1]; 123603333 [CCL2]; CXCL8
- TNF -> TNFRSF1A
- TNFRSF1A -> NFKBIA/NFKBIB (indirect effect)
- HBEGF -> EGFR
- ADAM17 -> TNF; HBEGF; IL6R
- RNA -/- the complex of RPS2 group (RPS2, RPS3, RPS3A, RPS4X, RPS5, RPS6, RPS7, RPS8, RPS9, RPS10, RPS11, RPS12, RPS13, RPS14, RPS15, RPS15A, RPS16, RPS17, RPS18, RPS19, RPS20, RPS21, RPS23, RPS24, RPS25, RPS26, RPS27L, RPS27, RPS27A, RPS28, RPS29, FAU, RPSA, 123595741 [RP-S2e], 123607205 [RP-S2e], 123608165 [RP-S3Ae], 123584839 [RP-S4e], 123609003 [RP-S4e], 123580175 [RP-S6e], 123608766 [RP-S6e], 123598274 [RP-S7e], 123599758 [RP-S7e], 123579769 [RP-S8e], 123591184 [RP-S8e], 123592161 [RP-S11e], 123599057 [RP-S14e], 123582172 [RP-S15Ae], 123587830 [RP-S15Ae], 123591151 [RP-S15Ae], 123603320 [RP-S15Ae], 123589217 [RP-S17e], 123591949 [RP-S17e], 123610949 [RP-S20e], 123596010 [RP-S21e], 123583203 [RP-S23e], 123585063 [RP-S27e], 123586558 [RP-S27e], 123588851 [RP-S27e], 123594633 [RP-S27e], 123596079 [RP-S27e], 123596725 [RP-S27e], 123598855 [RP-S27e], 123611378 [RP-S27e], 123611623 [RP-S27e], 123596753 [RP-S28e], 123582599 [RP-S29e], 123585735 [RP-S29e], 123594482 [RP-S29e], 123603975 [RP-S29e], 123605423 [RP-S29e], 123611011 [RP-S29e], 123594425 [RP-SAe]) + RPL3L group (RPL3L, RPL3, RPL4, RPL5, RPL6, RPL7, RPL7A, RPL8, RPL9, RPL10L, RPL10, RPL10A, RPL11, RPL12, RPL13, RPL13A, RPL14, RPL15, RPL17, RPL18, RPL18A, RPL19, RPL21, RPL22, RPL22L1, RPL23, RPL23A, RSL24D1, RPL24, RPL26, RPL26L1, RPL27, RPL27A, RPL28, RPL29, RPL30, RPL31, RPL32, RPL34, RPL35, RPL35A, RPL36, RPL37, RPL37A, RPL38, RPL39, UBA52, RPL36AL, RPLP0, RPLP1, RPLP2, 123585202 [RP-L6e], 123592755 [RP-L6e], 123596494 [RP-L6e], 123596394 [RP-L7Ae], 123586598 [RP-L10e], 123598177 [RP-L10e], 123581012 [RP-L12e], 123582688 [RP-L12e], 123609928 [RP-L12e], 123578577 [RP-L17e], 123599337 [RP-L17e], 123599992 [RP-L17e], 123603373 [RP-L17e], 123607066 [RP-L17e], 123577286 [RP-L21e], 123584054 [RP-L21e], 123592722 [RP-L21e], 123593592 [RP-L21e], 123610843 [RP-L21e], 123581163 [RP-L23Ae], 123582276 [RP-L23Ae], 123585730 [RP-L23Ae], 123585969 [RP-L23Ae], 123592719 [RP-L26e], 123594463 [RP-L26e], 123598010 [RP-L27e], 123582472 [RP-L27Ae], 123583341 [RP-L27Ae], 123593236 [RP-L28e], 123594343 [RP-L28e], 123596854 [RP-L28e], 123601094 [RP-L28e], 123586474 [RP-L29e], 123591029 [RP-L29e], 123599416 [RP-L29e], 123577827 [RP-L30e], 123579149 [RP-L30e], 123587499 [RP-L30e], 123593609 [RP-L30e], 123601371 [RP-L30e], 123607640 [RP-L30e], 123578354 [RP-L31e], 123582703 [RP-L31e], 123583737 [RP-L32e], 123583971 [RP-L32e], 123586277 [RP-L32e], 123586757 [RP-L32e], 123591297 [RP-L32e], 123591867 [RP-L32e], 123595214 [RP-L32e], 123606112 [RP-L32e], 123578294 [RP-L35Ae], 123591085 [RP-L35Ae], 123596052 [RP-L35Ae], 123598616 [RP-L35Ae], 123606412 [RP-L35Ae], 123609393 [RP-L35Ae], 123589480 [RP-L37e], 123610959 [RP-L37e], 123583575 [RP-L37Ae], 123591526 [RP-L37Ae], 123594261 [RP-L37Ae], 123608042 [RP-L37Ae], 123591268 [RP-L38e], 123596747 [RP-L38e], 123582301 [RP-L39e], 123583161 [RP-L39e], 123587918 [RP-L39e], 123598329 [RP-L39e], 123599180 [RP-L39e], 123600029 [RP-L39e], 123607582 [RP-L39e], 123609869 [RP-L39e], 123578181 [RP-L44e], 123584144 [RP-L44e], 123586788 [RP-L44e], 123592548 [RP-L44e], 123594547 [RP-L44e], 123585740 [RP-LP1], 123608975 [RP-LP1])
- IL6 -> IL6R
- IL6R -> IL6ST
- IL6ST -> JAK1
- JAK1 -> STAT3
- STAT3 -> NFKB1/RELA
- IL6 -> the complex of IL6R + IL6ST
- the complex of IL6R + IL6ST -> JAK1
- SYK -> PIK3CD group (PIK3CD, PIK3CA, PIK3CB, PIK3R1, PIK3R2, 123597809 [PIK3R1_2_3]); PLCG1/PLCG2
- PLCG1/PLCG2 -> Diacylglycerol
- Diacylglycerol -> PRKCA/PRKCB/PRKCG
- TLR2/TLR4 -> MYD88
- MYD88 -> IRAK1/IRAK4
- IRAK1/IRAK4 -> TRAF6
- TRAF6 -> the complex of MAP3K7 + TAB2
- TLR7/TLR8 -> IRAK1/IRAK4
- TLR3 -> TRAF3
- TRAF3 -> the complex of IKBKE + TBK1
- the complex of IKBKE + TBK1 -> IRF3 (phosphorylation)
- IRF3 => 123592766 [IFNA]/123592775 [IFNA]; IFNB1
- MAP3K7 -> MAPK8/MAPK10/MAPK9 (indirect effect)
- MAP3K7 -> CHUK/IKBKB/IKBKG (phosphorylation)
- MAPK8/MAPK10/MAPK9 -> JUN/FOS (phosphorylation)
- CHUK/IKBKB/IKBKG phosphorylates NFKBIB/NFKBIA
- NFKB1/RELA => NLRP3
- ISG15 --- IFIH1
- IFIH1 -> MAVS
- MAVS -> TRAF3
- RIGI -> MAVS
- ISG15 --- IRF3
- CGAS -> Cyclic GMP-AMP
- TBK1 -> IRF3
- IFNAR1/IFNAR2 --- JAK1/TYK2
- JAK1/TYK2 -> STAT1; STAT2 (phosphorylation)
- STAT2 --- IRF9
- IRF9 => ADAR; OAS3/OAS2/OAS1; MX1/123575982 [MX]; EIF2AK2
- STAT1 --- IRF9
- C1QA group (C1QA, C1QB, C1QC, C1R, C1S) -> C2; 123608167 [C4]
- CFB -> 123605204 [C3]
- 123605204 [C3] -> C3AR1
- 123592841 [C5] -> C6 group (C6, C7, C8A, C8B, C8G, C9, 123592841 [C5]); C5AR1
- C5AR1 -> SELP; VWF (indirect effect)
- C7 group (C6, C7, C8A, C8B, C8G, C9) -> C6 group
- MBL2 -> MASP1/MASP2
- MASP1/MASP2 -> MASP1; F2
- MASP1 -> CFD
- CFD -> 123605204 [C3]
- F2 -> F13A1/F13B

Genes
- PIK3CD (123599786): phosphatidylinositol-4,5-bisphosphate 3-kinase catalytic subunit alpha/beta/delta [K00922; EC 2.7.1.153]
- PIK3CA (123611221): phosphatidylinositol-4,5-bisphosphate 3-kinase catalytic subunit alpha/beta/delta [K00922; EC 2.7.1.153]
- PIK3CB (123611503): phosphatidylinositol-4,5-bisphosphate 3-kinase catalytic subunit alpha/beta/delta [K00922; EC 2.7.1.153]
- PLCG1 (123580203): phosphatidylinositol phospholipase C, gamma-1 [K01116; EC 3.1.4.11]
- ACE (123603907): (RefSeq) angiotensin-converting enzyme isoform X1 [K01283; EC 3.4.15.1]
- F2 (123602283): coagulation factor II (thrombin) [K01313; EC 3.4.21.5]
- C1R (123589932): complement component 1, r subcomponent [K01330; EC 3.4.21.41]
- C1S (123590192): complement component 1, s subcomponent [K01331; EC 3.4.21.42]
- C2 (123608169): complement component 2 [K01332; EC 3.4.21.43]
- CFD (123604969): complement factor D [K01334; EC 3.4.21.46]
- CFB (123608170): complement factor B [K01335; EC 3.4.21.47]
- 123602245: interstitial collagenase-like [K01388; EC 3.4.24.7]
- 123602244: matrix metalloproteinase-3 (stromelysin 1, progelatinase) [K01394; EC 3.4.24.17]
- NFKB1 (123594761): nuclear factor NF-kappa-B p105 subunit [K02580]
- NFKBIB (123578984): NF-kappa-B inhibitor beta [K02581]
- 123597809: phosphoinositide-3-kinase regulatory subunit alpha/beta/delta [K02649]
- PIK3R1 (123606583): phosphoinositide-3-kinase regulatory subunit alpha/beta/delta [K02649]
- PIK3R2 (123607407): phosphoinositide-3-kinase regulatory subunit alpha/beta/delta [K02649]
- PRKCA (123603949): classical protein kinase C alpha type [K02677; EC 2.7.11.13]
- RPL10A (123609616): (RefSeq) 60S ribosomal protein L10a [K02865]
- RPL10L (123582281): (RefSeq) 60S ribosomal protein L10-like [K02866]
- 123586598: LOW QUALITY PROTEIN: uncharacterized protein LOC123586598 [K02866]
- RPL10 (123594041): (RefSeq) 60S ribosomal protein L10 isoform X1 [K02866]
- 123598177: 60S ribosomal protein L10-like [K02866]
- RPL11 (123599817): (RefSeq) 60S ribosomal protein L11 [K02868]
- 123581012: 60S ribosomal protein L12-like [K02870]
- 123582688: LOW QUALITY PROTEIN: 60S ribosomal protein L12-like [K02870]
- RPL12 (123592967): (RefSeq) 60S ribosomal protein L12 [K02870]
- 123609928: LOW QUALITY PROTEIN: 60S ribosomal protein L12-like [K02870]
- RPL13A (123578040): (RefSeq) 60S ribosomal protein L13a isoform X1 [K02872]
- RPL13 (123577793): (RefSeq) 60S ribosomal protein L13 isoform X1 [K02873]
- RPL14 (123575770): (RefSeq) 60S ribosomal protein L14 [K02875]
- RPL15 (123575692): (RefSeq) 60S ribosomal protein L15 [K02877]
- 123578577: 60S ribosomal protein L17-like [K02880]
- RPL17 (123587356): (RefSeq) 60S ribosomal protein L17 [K02880]
- 123599337: 60S ribosomal protein L17-like [K02880]
- 123599992: 60S ribosomal protein L17-like [K02880]
- 123603373: 60S ribosomal protein L17-like [K02880]
- 123607066: 60S ribosomal protein L17-like [K02880]
- RPL18A (123607395): (RefSeq) 60S ribosomal protein L18a [K02882]
- RPL18 (123578104): (RefSeq) 60S ribosomal protein L18 [K02883]
- RPL19 (123603583): (RefSeq) 60S ribosomal protein L19 isoform X1 [K02885]
- 123577286: 60S ribosomal protein L21-like [K02889]
- 123584054: 60S ribosomal protein L21-like [K02889]
- RPL21 (123590257): (RefSeq) 60S ribosomal protein L21 [K02889]
- 123592722: 60S ribosomal protein L21-like [K02889]
- 123593592: 60S ribosomal protein L21-like [K02889]
- 123610843: 60S ribosomal protein L21 [K02889]
- RPL22 (123597104): (RefSeq) 60S ribosomal protein L22 [K02891]
- RPL22L1 (123611257): (RefSeq) 60S ribosomal protein L22-like 1 isoform X1 [K02891]
- 123581163: LOW QUALITY PROTEIN: 60S ribosomal protein L23a-like [K02893]
- 123582276: 60S ribosomal protein L23a-like [K02893]
- 123585730: LOW QUALITY PROTEIN: 60S ribosomal protein L23a-like [K02893]
- 123585969: 60S ribosomal protein L23a-like [K02893]
- RPL23A (123603260): (RefSeq) 60S ribosomal protein L23a isoform X1 [K02893]
- RPL23 (123603577): (RefSeq) 60S ribosomal protein L23 [K02894]
- RSL24D1 (123582989): (RefSeq) probable ribosome biogenesis protein RLP24 [K02896]
- RPL24 (123610805): (RefSeq) 60S ribosomal protein L24 [K02896]
- 123592719: uncharacterized protein LOC123592719 [K02898]
- 123594463: 60S ribosomal protein L26-like [K02898]
- RPL26 (123604370): (RefSeq) 60S ribosomal protein L26 [K02898]
- RPL26L1 (123610517): (RefSeq) 60S ribosomal protein L26-like 1 [K02898]
- 123582472: 60S ribosomal protein L27a-like [K02900]
- 123583341: 60S ribosomal protein L27a-like [K02900]
- RPL27A (123601344): (RefSeq) 60S ribosomal protein L27a [K02900]
- 123598010: 60S ribosomal protein L27-like [K02901]
- RPL27 (123603769): (RefSeq) 60S ribosomal protein L27 [K02901]
- RPL28 (123578555): (RefSeq) 60S ribosomal protein L28 [K02903]
- 123593236: 60S ribosomal protein L28-like [K02903]
- 123594343: LOW QUALITY PROTEIN: uncharacterized protein LOC123594343 [K02903]
- 123596854: 60S ribosomal protein L28-like [K02903]
- 123601094: 60S ribosomal protein L28-like [K02903]
- 123586474: 60S ribosomal protein L29-like [K02905]
- 123591029: 60S ribosomal protein L29-like [K02905]
- 123599416: 60S ribosomal protein L29-like [K02905]
- RPL29 (123605700): (RefSeq) 60S ribosomal protein L29 [K02905]
- 123577827: 60S ribosomal protein L30-like [K02908]
- 123579149: 60S ribosomal protein L30-like [K02908]
- RPL30 (123585701): (RefSeq) 60S ribosomal protein L30 [K02908]
- 123587499: 60S ribosomal protein L30-like [K02908]
- 123593609: 60S ribosomal protein L30-like [K02908]
- 123601371: 60S ribosomal protein L30-like [K02908]
- 123607640: 60S ribosomal protein L30-like [K02908]
- 123578354: 60S ribosomal protein L31-like [K02910]
- RPL31 (123580652): (RefSeq) 60S ribosomal protein L31 [K02910]
- 123582703: 60S ribosomal protein L31-like [K02910]
- 123583737: 60S ribosomal protein L32-like [K02912]
- 123583971: 60S ribosomal protein L32-like [K02912]
- 123586277: 60S ribosomal protein L32-like [K02912]
- 123586757: 60S ribosomal protein L32-like [K02912]
- 123591297: 60S ribosomal protein L32-like [K02912]
- 123591867: 60S ribosomal protein L32-like [K02912]
- 123595214: 60S ribosomal protein L32-like [K02912]
- RPL32 (123606001): (RefSeq) 60S ribosomal protein L32 [K02912]
- 123606112: 60S ribosomal protein L32-like [K02912]
- RPL34 (123594186): (RefSeq) 60S ribosomal protein L34 [K02915]
- 123578294: 60S ribosomal protein L35a-like [K02917]
- 123591085: 60S ribosomal protein L35a-like [K02917]
- 123596052: 60S ribosomal protein L35a [K02917]
- 123598616: 60S ribosomal protein L35a-like [K02917]
- 123606412: 60S ribosomal protein L35a-like [K02917]
- 123609393: 60S ribosomal protein L35a-like [K02917]
- RPL35A (123611010): (RefSeq) 60S ribosomal protein L35a [K02917]
- RPL35 (123592866): (RefSeq) 60S ribosomal protein L35 [K02918]
- RPL36 (123605171): (RefSeq) 60S ribosomal protein L36 [K02920]
- 123583575: LOW QUALITY PROTEIN: 60S ribosomal protein L37a-like [K02921]
- 123591526: 60S ribosomal protein L37a-like [K02921]
- 123594261: LOW QUALITY PROTEIN: 60S ribosomal protein L37a-like [K02921]
- RPL37A (123599439): (RefSeq) 60S ribosomal protein L37a isoform X1 [K02921]
- 123608042: 60S ribosomal protein L37a-like [K02921]
- RPL37 (123577336): (RefSeq) 60S ribosomal protein L37 [K02922]
- 123589480: 60S ribosomal protein L37-like [K02922]
- 123610959: 60S ribosomal protein L37-like [K02922]
- 123591268: 60S ribosomal protein L38 [K02923]
- 123596747: 60S ribosomal protein L38-like [K02923]
- RPL38 (123604585): (RefSeq) 60S ribosomal protein L38 [K02923]
- 123582301: LOW QUALITY PROTEIN: 60S ribosomal protein L39-like [K02924]
- 123583161: 60S ribosomal protein L39-like [K02924]
- 123587918: 60S ribosomal protein L39-like [K02924]
- RPL39 (123594655): (RefSeq) 60S ribosomal protein L39 [K02924]
- 123598329: 60S ribosomal protein L39-like [K02924]
- 123599180: 60S ribosomal protein L39-like [K02924]
- 123600029: LOW QUALITY PROTEIN: 60S ribosomal protein L39-like [K02924]
- 123607582: 60S ribosomal protein L39-like [K02924]
- 123609869: 60S ribosomal protein L39-like [K02924]
- RPL3L (123589767): (RefSeq) 60S ribosomal protein L3-like [K02925]
- RPL3 (123591372): (RefSeq) 60S ribosomal protein L3 [K02925]
- UBA52 (123607431): (RefSeq) ubiquitin-60S ribosomal protein L40 [K02927]
- 123578181: 60S ribosomal protein L36a-like [K02929]
- RPL36AL (123583793): (RefSeq) 60S ribosomal protein L36a-like [K02929]
- 123584144: 60S ribosomal protein L36a-like [K02929]
- 123586788: 60S ribosomal protein L36a-like [K02929]
- 123592548: 60S ribosomal protein L36a-like [K02929]
- 123594547: 60S ribosomal protein L36a-like [K02929]
- RPL4 (123582850): (RefSeq) 60S ribosomal protein L4 isoform X1 [K02930]
- RPL5 (123598238): (RefSeq) 60S ribosomal protein L5 isoform X1 [K02932]
- 123585202: 60S ribosomal protein L6-like [K02934]
- RPL6 (123588274): (RefSeq) 60S ribosomal protein L6 [K02934]
- 123592755: 60S ribosomal protein L6-like [K02934]
- 123596494: 60S ribosomal protein L6-like [K02934]
- RPL7A (123592440): (RefSeq) 60S ribosomal protein L7a [K02936]
- 123596394: uncharacterized protein LOC123596394 [K02936]
- RPL7 (123586059): (RefSeq) 60S ribosomal protein L7 isoform X1 [K02937]
- RPL8 (123586425): (RefSeq) 60S ribosomal protein L8 [K02938]
- RPL9 (123596505): (RefSeq) 60S ribosomal protein L9 [K02940]
- RPLP0 (123587993): (RefSeq) 60S acidic ribosomal protein P0 [K02941]
- RPLP1 (123582800): (RefSeq) 60S acidic ribosomal protein P1 [K02942]
- 123585740: 60S acidic ribosomal protein P1-like [K02942]
- 123608975: 60S acidic ribosomal protein P1-like [K02942]
- RPLP2 (123602125): (RefSeq) 60S acidic ribosomal protein P2 isoform X1 [K02943]
- RPS10 (123608273): (RefSeq) 40S ribosomal protein S10 [K02947]
- RPS11 (123578041): (RefSeq) 40S ribosomal protein S11 [K02949]
- 123592161: 40S ribosomal protein S11-like [K02949]
- RPS12 (123609030): (RefSeq) 40S ribosomal protein S12 [K02951]
- RPS13 (123601430): (RefSeq) 40S ribosomal protein S13 isoform X1 [K02953]
- RPS14 (123576341): (RefSeq) 40S ribosomal protein S14 [K02955]
- 123599057: 40S ribosomal protein S14-like [K02955]
- 123582172: 40S ribosomal protein S15a-like [K02957]
- 123587830: 40S ribosomal protein S15a-like [K02957]
- RPS15A (123588798): (RefSeq) 40S ribosomal protein S15a [K02957]
- 123591151: 40S ribosomal protein S15a-like [K02957]
- 123603320: 40S ribosomal protein S15a-like [K02957]
- RPS15 (123605011): (RefSeq) 40S ribosomal protein S15 [K02958]
- RPS16 (123578965): (RefSeq) 40S ribosomal protein S16 [K02960]
- RPS17 (123582451): (RefSeq) 40S ribosomal protein S17 [K02962]
- 123589217: 40S ribosomal protein S17-like [K02962]
- 123591949: 40S ribosomal protein S17-like [K02962]
- RPS18 (123608238): (RefSeq) 40S ribosomal protein S18 isoform X1 [K02964]
- RPS19 (123578862): (RefSeq) 40S ribosomal protein S19 isoform X1 [K02966]
- RPS20 (123586239): (RefSeq) 40S ribosomal protein S20 isoform X1 [K02969]
- 123610949: 40S ribosomal protein S20-like [K02969]
- RPS21 (123579903): (RefSeq) 40S ribosomal protein S21 [K02971]
- 123596010: 40S ribosomal protein S21-like [K02971]
- 123583203: 40S ribosomal protein S23-like [K02973]
- RPS23 (123607890): (RefSeq) 40S ribosomal protein S23 [K02973]
- RPS24 (123576658): (RefSeq) 40S ribosomal protein S24 isoform X1 [K02974]
- RPS25 (123600767): (RefSeq) 40S ribosomal protein S25 [K02975]
- RPS26 (123590885): (RefSeq) 40S ribosomal protein S26 [K02976]
- RPS27A (123580795): (RefSeq) ubiquitin-40S ribosomal protein S27a [K02977]
- RPS27L (123582903): (RefSeq) 40S ribosomal protein S27-like isoform X1 [K02978]
- 123585063: 40S ribosomal protein S27-like [K02978]
- 123586558: 40S ribosomal protein S27-like [K02978]
- RPS27 (123586696): (RefSeq) 40S ribosomal protein S27 [K02978]
- 123588851: 40S ribosomal protein S27-like [K02978]
- 123594633: 40S ribosomal protein S27-like [K02978]
- 123596079: 40S ribosomal protein S27-like [K02978]
- 123596725: 40S ribosomal protein S27-like [K02978]
- 123598855: 40S ribosomal protein S27-like [K02978]
- 123611378: 40S ribosomal protein S27-like [K02978]
- 123611623: 40S ribosomal protein S27-like isoform X1 [K02978]
- 123596753: 40S ribosomal protein S28-like [K02979]
- RPS28 (123605235): (RefSeq) 40S ribosomal protein S28 [K02979]
- 123582599: 40S ribosomal protein S29-like [K02980]
- RPS29 (123583787): (RefSeq) 40S ribosomal protein S29 [K02980]
- 123585735: 40S ribosomal protein S29-like [K02980]
- 123594482: LOW QUALITY PROTEIN: 40S ribosomal protein S29-like [K02980]
- 123603975: 40S ribosomal protein S29-like [K02980]
- 123605423: 40S ribosomal protein S29-like [K02980]
- 123611011: 40S ribosomal protein S29-like [K02980]
- RPS2 (123589768): (RefSeq) 40S ribosomal protein S2 [K02981]
- 123595741: 40S ribosomal protein S2-like [K02981]
- 123607205: LOW QUALITY PROTEIN: uncharacterized protein LOC123607205 [K02981]
- FAU (123601937): (RefSeq) ubiquitin-like protein fubi and ribosomal protein S30 isoform X1 [K02983]
- RPS3A (123591496): (RefSeq) 40S ribosomal protein S3a [K02984]
- 123608165: LOW QUALITY PROTEIN: 40S ribosomal protein S3a-like [K02984]
- RPS3 (123601155): (RefSeq) 40S ribosomal protein S3 [K02985]
- 123584839: 40S ribosomal protein S4-like [K02987]
- RPS4X (123594510): (RefSeq) 40S ribosomal protein S4, X isoform [K02987]
- 123609003: 40S ribosomal protein S4, X isoform-like [K02987]
- RPS5 (123577937): (RefSeq) 40S ribosomal protein S5 [K02989]
- 123580175: 40S ribosomal protein S6-like [K02991]
- RPS6 (123593481): (RefSeq) 40S ribosomal protein S6 [K02991]
- 123608766: LOW QUALITY PROTEIN: 40S ribosomal protein S6-like [K02991]
- RPS7 (123581666): (RefSeq) 40S ribosomal protein S7 isoform X1 [K02993]
- 123598274: 40S ribosomal protein S7-like [K02993]
- 123599758: 40S ribosomal protein S7-like [K02993]
- 123579769: 40S ribosomal protein S8-like [K02995]
- 123591184: 40S ribosomal protein S8-like [K02995]
- RPS8 (123597773): (RefSeq) 40S ribosomal protein S8 [K02995]
- RPS9 (123578613): (RefSeq) 40S ribosomal protein S9 [K02997]
- RPSA (123575785): (RefSeq) 40S ribosomal protein SA isoform X1 [K02998]
- 123594425: 40S ribosomal protein SA-like [K02998]
- TNF (123609595): tumor necrosis factor superfamily, member 2 [K03156]
- TNFRSF1A (123590011): (RefSeq) tumor necrosis factor receptor superfamily member 1A [K03158]
- TRAF3 (123582095): TNF receptor-associated factor 3 [K03174]
- TRAF6 (123601604): TNF receptor-associated factor 6 [K03175; EC 2.3.2.27]
- VWF (123591743): von Willebrand factor [K03900]
- FGA (123591195): fibrinogen alpha chain [K03903]
- FGB (123591207): fibrinogen beta chain [K03904]
- FGG (123591190): fibrinogen gamma chain [K03905]
- F13B (123586982): coagulation factor XIII B polypeptide [K03906]
- F13A1 (123608075): coagulation factor XIII A1 polypeptide [K03917; EC 2.3.2.13]
- C1QA (123597351): complement C1q subcomponent subunit A [K03986]
- C1QB (123597353): complement C1q subcomponent subunit B [K03987]
- C1QC (123597352): complement C1q subcomponent subunit C [K03988]
- 123608167: complement component 4 [K03989]
- 123605204: complement C3-like [K03990]
- MBL2 (123576678): mannose-binding lectin [K03991]
- MASP1 (123611116): mannan-binding lectin serine protease 1 [K03992; EC 3.4.21.-]
- MASP2 (123597170): mannan-binding lectin serine protease 2 [K03993; EC 3.4.21.104]
- 123592841: complement component 5 [K03994]
- C6 (123577259): complement component 6 [K03995]
- C7 (123577317): complement component 7 [K03996]
- C8A (123597963): complement component 8 subunit alpha [K03997]
- C8B (123597964): complement component 8 subunit beta [K03998]
- C8G (123593500): complement component 8 subunit gamma [K03999]
- C9 (123577432): complement component 9 [K04000]
- C3AR1 (123591945): C3a anaphylatoxin chemotactic receptor [K04009]
- C5AR1 (123578759): (RefSeq) C5a anaphylatoxin chemotactic receptor 1 isoform X1 [K04010]
- AGTR1 (123611430): angiotensin II receptor type 1 [K04166]
- MAS1 (123609254): proto-oncogene Mas [K04303]
- EGFR (123606208): epidermal growth factor receptor [K04361; EC 2.7.10.1]
- MAPK1 (123587689): mitogen-activated protein kinase 1/3 [K04371; EC 2.7.11.24]
- MAPK3 (123589819): mitogen-activated protein kinase 1/3 [K04371; EC 2.7.11.24]
- FOS (123584094): proto-oncogene protein c-fos [K04379]
- TAB2 (123609147): TAK1-binding protein 2 [K04404]
- MAP3K7 (123608738): mitogen-activated protein kinase kinase kinase 7 [K04427; EC 2.7.11.25]
- MAPK8 (123576734): mitogen-activated protein kinase 8/9/10 (c-Jun N-terminal kinase) [K04440; EC 2.7.11.24]
- MAPK10 (123595735): mitogen-activated protein kinase 8/9/10 (c-Jun N-terminal kinase) [K04440; EC 2.7.11.24]
- MAPK9 (123601382): mitogen-activated protein kinase 8/9/10 (c-Jun N-terminal kinase) [K04440; EC 2.7.11.24]
- MAPK12 (123590106): p38 MAP kinase [K04441; EC 2.7.11.24]
- MAPK11 (123590107): p38 MAP kinase [K04441; EC 2.7.11.24]
- MAPK14 (123609628): p38 MAP kinase [K04441; EC 2.7.11.24]
- MAPK13 (123609632): p38 MAP kinase [K04441; EC 2.7.11.24]
- JUN (123597974): transcription factor AP-1 [K04448]
- CHUK (123576947): inhibitor of nuclear factor kappa-B kinase subunit alpha [K04467; EC 2.7.11.10]
- IL1B (123581110): interleukin 1 beta [K04519]
- STAT3 (123603733): signal transducer and activator of transcription 3 [K04692]
- IRF9 (123583437): interferon regulatory factor 9 [K04693]
- MYD88 (123575816): myeloid differentiation primary response protein MyD88 [K04729]
- IRAK1 (123595024): interleukin-1 receptor-associated kinase 1 [K04730; EC 2.7.11.1]
- IRAK4 (123591916): interleukin-1 receptor-associated kinase 4 [K04733; EC 2.7.11.1]
- NFKBIA (123583563): NF-kappa-B inhibitor alpha [K04734]
- RELA (123602296): transcription factor p65 [K04735]
- IL6R (123586701): (RefSeq) interleukin-6 receptor subunit alpha isoform X1 [K05055]
- IL6ST (123605869): (RefSeq) interleukin-6 receptor subunit beta [K05060]
- IFNAR1 (123610638): interferon receptor 1 [K05130]
- IFNAR2 (123610640): interferon receptor 2 [K05131]
- TLR3 (123585614): (RefSeq) toll-like receptor 3 [K05401]
- TLR7 (123594661): toll-like receptor 7 [K05404]
- IL6 (123606540): interleukin 6 [K05405]
- IL12A (123611313): interleukin 12A [K05406]
- TBK1 (123591155): TANK-binding kinase 1 [K05410; EC 2.7.11.10]
- IRF3 (123578734): interferon regulatory factor 3 [K05411]
- 123592766: interferon alpha-like [K05414]
- 123592775: interferon alpha [K05414]
- IFNB1 (123593203): interferon beta [K05415]
- CSF3 (123603608): granulocyte colony-stimulating factor [K05423]
- IL12B (123611387): interleukin 12B [K05425]
- CSF2 (123600612): granulocyte-macrophage colony-stimulating factor [K05427]
- IL2 (123592954): interleukin 2 [K05429]
- SYK (123593801): spleen tyrosine kinase [K05855; EC 2.7.10.2]
- PLCG2 (123577697): phosphatidylinositol phospholipase C, gamma-2 [K05859; EC 3.1.4.11]
- ADAM17 (123581619): (RefSeq) disintegrin and metalloproteinase domain-containing protein 17 isoform X1 [K06059; EC 3.4.24.86]
- SELP (123585148): P-selectin isoform X1 [K06496]
- NRP1 (123591271): (RefSeq) neuropilin-1 isoform X1 [K06724]
- IKBKB (123588320): inhibitor of nuclear factor kappa-B kinase subunit beta [K07209; EC 2.7.11.10]
- IKBKG (123594797): inhibitor of nuclear factor kappa-B kinase subunit gamma [K07210]
- IKBKE (123586783): inhibitor of nuclear factor kappa-B kinase subunit epsilon [K07211; EC 2.7.11.10]
- HBEGF (123604485): heparin-binding EGF-like growth factor [K08523]
- TMPRSS2 (123610550): transmembrane protease serine 2 [K09633; EC 3.4.21.122]
- ACE2 (123594507): angiotensin-converting enzyme 2 [K09708; EC 3.4.17.23]
- CXCL8 (123595867): interleukin 8 [K10030]
- TLR2 (123591244): (RefSeq) toll-like receptor 2 [K10159]
- TLR4 (123592628): (RefSeq) toll-like receptor 4 isoform X1 [K10160]
- TLR8 (123594153): (RefSeq) toll-like receptor 8 [K10170]
- JAK1 (123598014): Janus kinase 1 [K11217; EC 2.7.10.2]
- TYK2 (123605271): non-receptor tyrosine-protein kinase TYK2 [K11219; EC 2.7.10.2]
- STAT1 (123599236): signal transducer and activator of transcription 1 [K11220]
- STAT2 (123590917): signal transducer and activator of transcription 2 [K11221]
- ISG15 (123596988): ubiquitin cross-reactive protein [K12159]
- RIGI (123593145): ATP-dependent RNA helicase DDX58 [K12646; EC 5.6.2.6]
- IFIH1 (123598992): interferon-induced helicase C domain-containing protein 1 [K12647; EC 5.6.2.6]
- MAVS (123580455): mitochondrial antiviral-signaling protein [K12648]
- CXCL10 (123595831): C-X-C motif chemokine 10 [K12671]
- NLRP3 (123600885): NACHT, LRR and PYD domains-containing protein 3 [K12800]
- ADAR (123586706): double-stranded RNA-specific adenosine deaminase [K12968; EC 3.5.4.37]
- OAS3 (123588420): 2'-5'-oligoadenylate synthetase [K14216; EC 2.7.7.84]
- OAS2 (123588421): 2'-5'-oligoadenylate synthetase [K14216; EC 2.7.7.84]
- OAS1 (123588546): 2'-5'-oligoadenylate synthetase [K14216; EC 2.7.7.84]
- 123603333: C-C motif chemokine 2 [K14624]
- 123575982: interferon-induced GTP-binding protein Mx [K14754]
- MX1 (123610551): interferon-induced GTP-binding protein Mx [K14754]
- EIF2AK2 (123581236): eukaryotic translation initiation factor 2-alpha kinase 2 [K16195; EC 2.7.11.1]
- CGAS (123608613): cyclic GMP-AMP synthase [K17834; EC 2.7.7.86]
- PRKCB (123589468): classical protein kinase C beta type [K19662; EC 2.7.11.13]
- PRKCG (123578626): classical protein kinase C gamma type [K19663; EC 2.7.11.13]
- CYBB (123594326): NADPH oxidase 2 [K21421; EC 1.-.-.-]

The pathway described above: Coronavirus disease - COVID-19 - Leopardus geoffroyi (Geoffroy's cat)
KEGG pathway lgf05171
Class: Human Diseases > Infectious disease: viral
